Lipid metabolism > lipid droplet-associated activities > lipid droplet structural protein (OLEOSIN/OLO)
Vaccinium macrocarpon, MapMan bin assignment (PLAZA 5.0)

Identifier: 5.9.2
Parent bin: Lipid metabolism > lipid droplet-associated activities

Genes assigned to this bin (1):
- vmacro09924
